A KEGG organism pathway
Organism: Mycovorax composti (Prokaryotes > Bacteria > Bacteroidota > Mycovorax)
Genes are placed on KEGG's reference pathway by orthology. The organism may not use every step.
Only part of this genome's gene assignments is listed here.

Reaction sequence 1:
(1) UDP-N-acetyl-alpha-D-glucosamine => UDP-2-acetamido-2,6-dideoxy-beta-L-arabino-hexos-4-ulose. UDP-N-acetyl-alpha-D-glucosamine <=> UDP-2-acetamido-2,6-dideoxy-beta-L-arabino-hexos-4-ulose + H2O (R09697, EC 4.2.1.115). Catalysed by UDP-N-acetylglucosamine 4,6-dehydratase: capD (PIECOFPK_01659).
(2) UDP-2-acetamido-2,6-dideoxy-beta-L-arabino-hexos-4-ulose <=> UDP-2-acetamido-2,6-dideoxy-beta-L-lyxo-4-hexulose (R12553, EC 1.1.1.367). Catalysed by UDP-2-acetamido-2,6-beta-L-arabino-hexul-4-ose reductase: wbjC (PIECOFPK_01661).
(3) UDP-2-acetamido-2,6-dideoxy-beta-L-lyxo-4-hexulose => UDP-2-acetamido-2,6-dideoxy-beta-L-talose. UDP-2-acetamido-2,6-dideoxy-beta-L-lyxo-4-hexulose + NADPH + H+ <=> UDP-2-acetamido-2,6-dideoxy-beta-L-talose + NADP+ (R12552, EC 1.1.1.367). Catalysed by UDP-2-acetamido-2,6-beta-L-arabino-hexul-4-ose reductase: wbjC.
(4) UDP-2-acetamido-2,6-dideoxy-beta-L-talose <=> UDP-N-acetyl-beta-L-fucosamine (R10676, EC 5.1.3.28). Catalysed by UDP-N-acetyl-L-fucosamine synthase: wbpI (PIECOFPK_01662).

Reaction sequence 2:
(1) UDP-N-acetyl-alpha-D-glucosamine => UDP-N-acetyl-2-amino-2-deoxy-D-glucuronate. UDP-N-acetyl-alpha-D-glucosamine + 2 NAD+ + H2O <=> UDP-N-acetyl-2-amino-2-deoxy-D-glucuronate + 2 NADH + 2 H+ (R00421, EC 1.1.1.136). Catalysed by UDP-N-acetyl-D-glucosamine/UDP-N-acetyl-D-galactosamine dehydrogenase: wbpA (PIECOFPK_01663).
(2) UDP-N-acetyl-2-amino-2-deoxy-D-glucuronate <=> UDP-N-acetyl-D-galactosaminuronic acid (R08706, EC 5.1.3.45). Catalysed by UDP-N-acetylglucosamine/UDP-N-acetyl-alpha-D-glucosaminouronate 4-epimerase: wbgU (PIECOFPK_01664).
(3) From the substrate of step 1: UDP-N-acetyl-alpha-D-glucosamine <=> UDP-N-acetyl-D-galactosamine (R00418, EC 5.1.3.7). Catalysed by UDP-N-acetylglucosamine/UDP-N-acetyl-alpha-D-glucosaminouronate 4-epimerase: wbgU.
(4) UDP-N-acetyl-D-galactosamine => UDP-N-acetyl-D-galactosaminuronic acid. UDP-N-acetyl-D-galactosamine + 2 NAD+ + H2O <=> UDP-N-acetyl-D-galactosaminuronic acid + 2 NADH + 2 H+ (R06894, EC 1.1.1.-). Catalysed by UDP-N-acetyl-D-glucosamine/UDP-N-acetyl-D-galactosamine dehydrogenase: wbpA.

Reaction sequence 3 (genes listed for only part of it):
(1) D-Ribulose 5-phosphate <=> D-Arabinose 5-phosphate. D-Arabinose 5-phosphate <=> D-Ribulose 5-phosphate (R01530, EC 5.3.1.13). Catalysed by arabinose-5-phosphate isomerase: kdsD (PIECOFPK_00525).
(2) D-Arabinose 5-phosphate => 3-Deoxy-D-manno-octulosonate 8-phosphate. 3-Deoxy-D-manno-octulosonate 8-phosphate + Orthophosphate <=> Phosphoenolpyruvate + D-Arabinose 5-phosphate + H2O (R03254, EC 2.5.1.55). Catalysed by 2-dehydro-3-deoxyphosphooctonate aldolase (KDO 8-P synthase): kdsA_2 (PIECOFPK_02773).
(3) 3-Deoxy-D-manno-octulosonate 8-phosphate => 3-Deoxy-D-manno-octulosonate. 3-Deoxy-D-manno-octulosonate 8-phosphate + H2O <=> 3-Deoxy-D-manno-octulosonate + Orthophosphate (R03350, EC 3.1.3.45). Catalysed by 3-deoxy-D-manno-octulosonate 8-phosphate phosphatase (KDO 8-P phosphatase): kdsC (PIECOFPK_01679).
(4) 3-Deoxy-D-manno-octulosonate => CMP-3-deoxy-D-manno-octulosonate. Reaction R03351.

Reaction sequence 4 (genes listed for only part of it):
(1) Sedoheptulose 7-phosphate <=> D-glycero-beta-D-manno-Heptose 7-phosphate (R05645, EC 5.3.1.28). Catalysed by D-sedoheptulose 7-phosphate isomerase: gmhA (PIECOFPK_01325).
(2) D-glycero-beta-D-manno-Heptose 7-phosphate => D-glycero-beta-D-manno-Heptose 1,7-bisphosphate. ATP + D-glycero-beta-D-manno-Heptose 7-phosphate <=> ADP + D-glycero-beta-D-manno-Heptose 1,7-bisphosphate (R05646, EC 2.7.1.167). Catalysed by D-glycero-beta-D-manno-heptose-7-phosphate kinase: rfaE (PIECOFPK_01529).
(3) D-glycero-beta-D-manno-Heptose 1,7-bisphosphate => D-glycero-beta-D-manno-Heptose 1-phosphate. Reaction R05647.
(4) D-glycero-beta-D-manno-Heptose 1-phosphate => ADP-D-glycero-beta-D-manno-heptose. ATP + D-glycero-beta-D-manno-Heptose 1-phosphate <=> Diphosphate + ADP-D-glycero-beta-D-manno-heptose (R05644, EC 2.7.7.70). Catalysed by D-glycero-beta-D-manno-heptose 1-phosphate adenylyltransferase: hldE (PIECOFPK_01528).
(5) ADP-D-glycero-beta-D-manno-heptose => ADP-L-glycero-beta-D-manno-heptose. Reaction R05176.

Reaction sequence 5 (genes listed for only part of it):
(1) D-Glucose 1-phosphate => dTDP-glucose. dTTP + D-Glucose 1-phosphate <=> Diphosphate + dTDP-glucose (R02328, EC 2.7.7.24). Catalysed by glucose-1-phosphate thymidylyltransferase: rmlA (PIECOFPK_00782), glmU_2 (PIECOFPK_02423).
(2) dTDP-glucose => dTDP-4-oxo-6-deoxy-D-glucose. dTDP-glucose <=> dTDP-4-oxo-6-deoxy-D-glucose + H2O (R06513, EC 4.2.1.46). Catalysed by dTDP-glucose 4,6-dehydratase: rffG (PIECOFPK_00781), PIECOFPK_00784.
(3) dTDP-4-oxo-6-deoxy-D-glucose => dTDP-4-dehydro-beta-L-rhamnose. Reaction R06514.
(4) dTDP-4-dehydro-beta-L-rhamnose => dTDP-L-rhamnose. dTDP-L-rhamnose + NADP+ <=> dTDP-4-dehydro-beta-L-rhamnose + NADPH + H+ (R02777, EC 1.1.1.133). Catalysed by dTDP-4-dehydrorhamnose reductase: rmlD_1 (PIECOFPK_01183), rmlD_2 (PIECOFPK_01314).

Reaction sequence 6 (genes listed for only part of it):
(1) Sedoheptulose 7-phosphate <=> D-glycero-alpha-D-manno-Heptose 7-phosphate (R09769, EC 5.3.1.28). Catalysed by D-sedoheptulose 7-phosphate isomerase: gmhA.
(2) D-glycero-alpha-D-manno-Heptose 7-phosphate => D-glycero-alpha-D-manno-Heptose 1,7-bisphosphate. D-glycero-alpha-D-manno-Heptose 7-phosphate + ATP <=> D-glycero-alpha-D-manno-Heptose 1,7-bisphosphate + ADP (R09770, EC 2.7.1.168). Catalysed by D-glycero-alpha-D-manno-heptose-7-phosphate kinase: hddA (PIECOFPK_01326).
(3) D-glycero-alpha-D-manno-Heptose 1,7-bisphosphate => D-glycero-alpha-D-manno-Heptose 1-phosphate. Reaction R09771.
(4) D-glycero-alpha-D-manno-Heptose 1-phosphate => GDP-D-glycero-alpha-D-manno-heptose. Reaction R09772.

Further reactions:
UDP-glucose => UDP-glucuronate. UDP-glucose + H2O + 2 NAD+ <=> UDP-glucuronate + 2 NADH + 2 H+ (R00286, EC 1.1.1.22). Catalysed by UDPglucose 6-dehydrogenase: rkpK (PIECOFPK_00783).
UDP-2-acetamido-2-deoxy-alpha-D-ribo-hex-3-uluronate => UDP-2-acetamido-3-amino-2,3-dideoxy-alpha-D-glucuronate. UDP-2-acetamido-2-deoxy-alpha-D-ribo-hex-3-uluronate + L-Glutamate <=> UDP-2-acetamido-3-amino-2,3-dideoxy-alpha-D-glucuronate + 2-Oxoglutarate (R10141, EC 2.6.1.98). Catalysed by UDP-2-acetamido-2-deoxy-ribo-hexuluronate aminotransferase: wbpE (PIECOFPK_01312).
D-Mannose 1-phosphate <=> GDP-mannose. GTP + D-Mannose 1-phosphate <=> Diphosphate + GDP-mannose (R00885, EC 2.7.7.13). Catalysed by mannose-1-phosphate guanylyltransferase: algA (PIECOFPK_00526).

This pathway is O-Antigen nucleotide sugar biosynthesis - Mycovorax composti.
KEGG pathway cbam00541
Class: Metabolism > Glycan biosynthesis and metabolism

Modules complete in this genome:
UDP-L-FucNAc biosynthesis, UDP-GlcNAc => UDP-L-FucNAc (M00923)
UDP-GalNAcA biosynthesis, UDP-GlcNAc => UDP-GalNAcA (M01036)
